Biotin biosynthesis in Streptomyces mexicanus

Class: Cofactor biosynthesis. Proteins placed by automatic annotation (unreviewed entries).

Sub-pathway: 7,8-diaminononanoate from 8-amino-7-oxononanoate (SAM route)
Step 1 of 1: adenosylmethionine--8-amino-7-oxononanoate transaminase (EC 2.6.1.62). Genes: bioA (H1R13_04860, A0A7X1HYR0)
  (8S)-8-amino-7-oxononanoate + S-adenosyl-L-methionine = S-adenosyl-4-methylsulfanyl-2-oxobutanoate + (7R,8S)-7,8-diammoniononanoate [RHEA:16861]

Sub-pathway: biotin from 7,8-diaminononanoate
Step 1 of 2: dethiobiotin synthase (EC 6.3.3.3). Genes: bioD (H1R13_04855, A0A7X1HWI2)
  (7R,8S)-7,8-diammoniononanoate + CO2 + ATP = (4R,5S)-dethiobiotin + ADP + phosphate + 3 H(+) [RHEA:15805]
Step 2 of 2: biotin synthase (EC 2.8.1.6). Genes: bioB (H1R13_04865, A0A7X1HWC2)
  (4R,5S)-dethiobiotin + (sulfur carrier)-SH + 2 reduced [2Fe-2S]-[ferredoxin] + 2 S-adenosyl-L-methionine = (sulfur carrier)-H + biotin + 2 5'-deoxyadenosine + 2 L-methionine + 2 oxidized [2Fe-2S]-[ferredoxin] [RHEA:22060]
